Organism: Marinitoga piezophila KA3. Proteins placed by automatic annotation (unreviewed entries).

Member: D-alanine--D-alanine ligase (EC 6.3.2.4). Genes: ddl (Marpi_1062, H2J7Y3)
  2 D-alanine + ATP = D-alanyl-D-alanine + ADP + phosphate + H(+) [RHEA:11224]
Member: UDP-N-acetylmuramate dehydrogenase (EC 1.3.1.98). Genes: murB (Marpi_0351, H2J4E5)
  UDP-N-acetyl-alpha-D-muramate + NADP(+) = UDP-N-acetyl-3-O-(1-carboxyvinyl)-alpha-D-glucosamine + NADPH + H(+) [RHEA:12248]
Member: UDP-N-acetylmuramoyl-L-alanine--D-glutamate ligase (EC 6.3.2.9). Genes: murD (Marpi_1137, H2J857)
  UDP-N-acetyl-alpha-D-muramoyl-L-alanine + D-glutamate + ATP = UDP-N-acetyl-alpha-D-muramoyl-L-alanyl-D-glutamate + ADP + phosphate + H(+) [RHEA:16429]
Member: UDP-N-acetylglucosamine 1-carboxyvinyltransferase (EC 2.5.1.7). Genes: murA (Marpi_0036, H2J2Q2)
  phosphoenolpyruvate + UDP-N-acetyl-alpha-D-glucosamine = UDP-N-acetyl-3-O-(1-carboxyvinyl)-alpha-D-glucosamine + phosphate [RHEA:18681]
Member: UDP-N-acetylmuramate--L-alanine ligase (EC 6.3.2.8). Genes: murC (Marpi_1134, H2J854)
  UDP-N-acetyl-alpha-D-muramate + L-alanine + ATP = UDP-N-acetyl-alpha-D-muramoyl-L-alanine + ADP + phosphate + H(+) [RHEA:23372]
Member: phospho-N-acetylmuramoyl-pentapeptide-transferase (EC 2.7.8.13). Genes: mraY (Marpi_1211, H2J8D2)
  UDP-N-acetyl-alpha-D-muramoyl-L-alanyl-gamma-D-glutamyl-meso-2,6-diaminopimeloyl-D-alanyl-D-alanine + di-trans,octa-cis-undecaprenyl phosphate = di-trans,octa-cis-undecaprenyl diphospho-N-acetyl-alpha-D-muramoyl-L-alanyl-D-glutamyl-meso-2,6-diaminopimeloyl-D-alanyl-D-alanine + UMP [RHEA:28386]
Other members. Genes: Marpi_0256 (H2J3Y0), murJ (Marpi_0259, H2J3Y3), Marpi_1964 (H2J6R1), murE (Marpi_1209, H2J8D0)

Pathway: peptidoglycan biosynthesis (cell wall biogenesis) in Marinitoga piezophila KA3.
